Organism: Pseudonocardia sediminis. Proteins placed by automatic annotation (unreviewed entries).

Member: tRNA (guanine(46)-N(7))-methyltransferase (EC 2.1.1.33). Genes: trmB (EV383_6147, A0A4Q7V621)
  guanosine(46) in tRNA + S-adenosyl-L-methionine = N(7)-methylguanosine(46) in tRNA + S-adenosyl-L-homocysteine [RHEA:42708]

Pathway: N(7)-methylguanine-tRNA biosynthesis (trna modification) in Pseudonocardia sediminis.
